One subsystem of EMBL GEMs Hyphomonas beringensis 25B14 1, a genome-scale metabolic model of Hyphomonas beringensis 25B14 1: 20 reactions and 21 genes.
The model file names no subsystems; reactions are grouped by the subsystem or pathway that their identifiers have in BiGG, VMH, KEGG or MetaCyc, so a group may be only a fragment of its pathway.

1. Adenylosuccinate synthase, EC 6.3.4.4
   L-Aspartate + GTP + IMP => N6-(1,2-Dicarboxyethyl)-AMP + GDP + 2 H+ + Phosphate  (cytosol)
   Genes: WP_034796300.1

2. Adenylsuccinate lyase, EC 4.3.2.2
   N6-(1,2-Dicarboxyethyl)-AMP <=> AMP + Fumarate  (cytosol)
   Genes: WP_034791515.1

3. Adenylosuccinate lyase, EC 4.3.2.2
   (S)-2-[5-Amino-1-(5-phospho-D-ribosyl)imidazole-4-carboxamido]succinate <=> 5-Amino-1-(5-Phospho-D-ribosyl)imidazole-4-carboxamide + Fumarate  (cytosol)
   Genes: WP_034791515.1

4. Phosphoribosylaminoimidazolecarboxamide formyltransferase, EC 2.1.2.3
   10-Formyltetrahydrofolate + 5-Amino-1-(5-Phospho-D-ribosyl)imidazole-4-carboxamide <=> 5-Formamido-1-(5-phospho-D-ribosyl)imidazole-4-carboxamide + 5,6,7,8-Tetrahydrofolate  (cytosol)
   Genes: WP_034792057.1

5. IMP cyclohydrolase, EC 3.5.4.10
   H2O + IMP <=> 5-Formamido-1-(5-phospho-D-ribosyl)imidazole-4-carboxamide  (cytosol)
   Genes: WP_034792057.1

6. Phosphoribosylglycinamide formyltransferase, EC 2.1.2.2
   10-Formyltetrahydrofolate + N1-(5-Phospho-D-ribosyl)glycinamide <=> N2-Formyl-N1-(5-phospho-D-ribosyl)glycinamide + H+ + 5,6,7,8-Tetrahydrofolate  (cytosol)
   Genes: WP_034789698.1

7. Aspartate carbamoyltransferase, EC 2.1.3.2
   L-Aspartate + Carbamoyl phosphate => N-Carbamoyl-L-aspartate + H+ + Phosphate  (cytosol)
   Genes: WP_034789859.1

8. Dihydroorotase, EC 3.5.2.3
   (S)-Dihydroorotate + H2O <=> N-Carbamoyl-L-aspartate + H+  (cytosol)
   Genes: WP_034789860.1 or WP_034794951.1 or WP_034798685.1 or WP_051601527.1

9. CTP synthase (glutamine), EC 6.3.4.2
   ATP + L-Glutamine + H2O + UTP => ADP + CTP + L-Glutamate + 2 H+ + Phosphate  (cytosol)
   Genes: WP_034789535.1

10. Dihydroorotic acid (menaquinone-8)
   (S)-Dihydroorotate + Menaquinone 8 => Menaquinol 8 + Orotate  (cytosol)

11. Orotate phosphoribosyltransferase, EC 2.4.2.10
   Orotidine 5'-phosphate + Diphosphate <=> Orotate + 5-Phospho-alpha-D-ribose 1-diphosphate  (cytosol)
   Genes: WP_034794714.1

12. Glutamine phosphoribosyldiphosphate amidotransferase, EC 2.4.2.14
   L-Glutamine + H2O + 5-Phospho-alpha-D-ribose 1-diphosphate => L-Glutamate + Diphosphate + 5-Phospho-beta-D-ribosylamine  (cytosol)
   Genes: WP_034798186.1

13. Phosphoribosylglycinamide synthase, EC 6.3.4.13
   ATP + Glycine + 5-Phospho-beta-D-ribosylamine <=> ADP + N1-(5-Phospho-D-ribosyl)glycinamide + H+ + Phosphate  (cytosol)
   Genes: WP_034790493.1 or WP_034799034.1

14. IMP dehydrogenase, EC 1.1.1.205
   H2O + IMP + Nicotinamide adenine dinucleotide => H+ + Nicotinamide adenine dinucleotide - reduced + Xanthosine 5'-phosphate  (cytosol)
   Genes: WP_034789523.1 or WP_034798232.1

15. GMP synthase, EC 6.3.5.2
   ATP + Ammonium + Xanthosine 5'-phosphate => AMP + GMP + 2 H+ + Diphosphate  (cytosol)
   Genes: WP_034789518.1 or WP_034792032.1

16. Guanylate kinase  GMPdATP, EC 2.7.4.8
   DATP + GMP <=> DADP + GDP  (cytosol)
   Genes: WP_034797262.1

17. GMP synthase, EC 6.3.5.2
   ATP + L-Glutamine + H2O + Xanthosine 5'-phosphate => AMP + L-Glutamate + GMP + 2 H+ + Diphosphate  (cytosol)
   Genes: WP_034789518.1 or WP_034792032.1

18. Orotidine-5'-phosphate decarboxylase, EC 4.1.1.23
   H+ + Orotidine 5'-phosphate => CO2 + UMP  (cytosol)
   Genes: WP_034792810.1

19. Phosphoribosylaminoimidazole synthase, EC 6.3.3.1
   ATP + 2-(Formamido)-N1-(5-phospho-D-ribosyl)acetamidine => ADP + 5-amino-1-(5-phospho-D-ribosyl)imidazole + 2 H+ + Phosphate  (cytosol)
   Genes: WP_034790493.1

20. Phosphoribosylaminoimidazolesuccinocarboxamide synthase, EC 6.3.2.6
   5-amino-1-(5-phospho-D-ribosyl)imidazole-4-carboxylate + L-Aspartate + ATP => (S)-2-[5-Amino-1-(5-phospho-D-ribosyl)imidazole-4-carboxamido]succinate + ADP + H+ + Phosphate  (cytosol)
   Genes: WP_034794102.1

Genes: WP_034791515.1, WP_034796300.1, WP_034792057.1, WP_034789859.1, WP_034789535.1, WP_034789860.1, WP_034794951.1, WP_034798685.1, WP_051601527.1, WP_034789698.1, WP_034797262.1, WP_034798186.1, WP_034789518.1, WP_034792032.1, WP_034789523.1, WP_034798232.1, WP_034792810.1, WP_034794714.1, WP_034790493.1, WP_034799034.1, WP_034794102.1

Subsystem: Purine and Pyrimidine Biosynthesis